Pathway: beta-Lactam resistance - Brevundimonas nasdae
KEGG pathway bnd01501
Organism: Brevundimonas nasdae (Prokaryotes > Bacteria > Alphaproteobacteria > Brevundimonas)
Projected from a reference pathway through KEGG orthologs, so not all of it need apply to this organism.
Class: Human Diseases > Drug resistance: antimicrobial

[Interactions and regulation (reference wiring, genes placed by orthology)]
- Key: -> activation, -| inhibition, => induced expression, =| repressed expression, --- binding, -+- dissociation, ..> indirect effect, -/- lost interaction, ... state change.
- nagZ -| KWG56_02000 [blaI] (indirect effect)
- KWG56_02000 [blaI] =| bla
- KWG56_14815 [adeS] -> KWG56_14805 [adeA]; KWG56_14800 [adeB] (indirect effect)
- bla -| beta-Lactam antibiotics
- beta-Lactam antibiotics -| KWG56_07080 [mrcA]/KWG56_15515 [mrcA]; mrdA; KWG56_00890 [ftsI]; the complex of KWG56_07260 [acrB]/KWG56_11280 [acrB]/KWG56_14800 [adeB] + KWG56_07265 [acrA]/KWG56_11275 [acrA]/KWG56_14805 [adeA] + KWG56_03370 [tolC] group (KWG56_03370 [tolC], KWG56_07155 [tolC], KWG56_03320 [oprM], KWG56_07875 [oprM], KWG56_14795 [oprM])
- beta-Lactam antibiotics -> KWG56_13785 [ampG] (indirect effect)
- beta-Lactam antibiotics -> KWG56_01995 [blaR1]
- KWG56_01995 [blaR1] -| KWG56_02000 [blaI]
- KWG56_13785 [ampG] -> nagZ (indirect effect)
- KWG56_14810 [adeR] -> KWG56_14805 [adeA]; KWG56_14800 [adeB] (indirect effect)

[Genes]
- KWG56_13785: beta-lactamase induction signal transducer [K08218]
- nagZ (KWG56_09795): beta-N-acetylhexosaminidase [K01207; EC 3.2.1.52]
- KWG56_01995: M56 family metallopeptidase [K02172]
- KWG56_02000: BlaI/MecI/CopY family transcriptional regulator [K02171]
- bla (KWG56_01725): class A beta-lactamase [K17836; EC 3.5.2.6]
- KWG56_07265: efflux RND transporter periplasmic adaptor subunit [K03585]
- KWG56_11275: efflux RND transporter periplasmic adaptor subunit [K03585]
- KWG56_07260: efflux RND transporter permease subunit [K18138]
- KWG56_11280: efflux RND transporter permease subunit [K18138]
- KWG56_03320: efflux transporter outer membrane subunit [K18139]
- KWG56_07875: TolC family protein [K18139]
- KWG56_14795: efflux transporter outer membrane subunit [K18139]
- KWG56_14815: HAMP domain-containing protein [K18143; EC 2.7.13.3]
- KWG56_14810: response regulator [K18144]
- KWG56_14805: efflux RND transporter periplasmic adaptor subunit [K18145]
- KWG56_14800: multidrug efflux RND transporter permease subunit [K18146]
- KWG56_03370: TolC family protein [K12340]
- KWG56_07155: TolC family outer membrane protein [K12340]
- KWG56_07080: penicillin-binding protein 1A [K05366; EC 2.4.99.28, 3.4.16.4]
- KWG56_15515: PBP1A family penicillin-binding protein [K05366; EC 2.4.99.28, 3.4.16.4]
- mrdA (KWG56_06385): penicillin-binding protein 2 [K05515; EC 3.4.16.4]
- KWG56_00890: penicillin-binding protein 2 [K03587; EC 3.4.16.4]
- bla (KWG56_02965): subclass B3 metallo-beta-lactamase [K17837; EC 3.5.2.6]

[Modules complete in this genome]
- beta-Lactam resistance, Bla system (M00627)
- Multidrug resistance, efflux pump AdeABC (M00649)
